A KEGG organism pathway
Organism: Vibrio chaetopteri (Prokaryotes > Bacteria > other Gammaproteobacteria > Vibrio)
Genes are placed on KEGG's reference pathway by orthology. The organism may not use every step.

Genes
  wecA (PG915_01855): (GenBank) UDP-N-acetylglucosamine--undecaprenyl-phosphate N-acetylglucosaminephosphotransferase [K02851; EC 2.7.8.33, 2.7.8.35]
  cysE (PG915_15675): (GenBank) serine O-acetyltransferase [K00640; EC 2.3.1.30]

This pathway is Exopolysaccharide biosynthesis - Vibrio chaetopteri.
KEGG pathway vck00543
Class: Metabolism > Glycan biosynthesis and metabolism
